Organism: Lachnoclostridium phytofermentans ISDg. Proteins placed by automatic annotation (unreviewed entries).

Sub-pathway: GMP from XMP (L-Gln route)
Step 1 of 1: GMP synthase (glutamine-hydrolyzing) (EC 6.3.5.2). Genes: guaA (Cphy_0264, A9KS20)
  XMP + L-glutamine + ATP + H2O = GMP + L-glutamate + AMP + diphosphate + 2 H(+) [RHEA:11680]

Pathway: GMP biosynthesis (purine metabolism) in Lachnoclostridium phytofermentans ISDg.
